Thiamine diphosphate biosynthesis in Calorimonas adulescens

Class: Cofactor biosynthesis. Proteins placed by automatic annotation (unreviewed entries).

Sub-pathway: 4-methyl-5-(2-phosphoethyl)-thiazole from 5-(2-hydroxyethyl)-4-methylthiazole
Step 1 of 1: hydroxyethylthiazole kinase (EC 2.7.1.50). Genes: thiM (FWJ32_10350, A0A5D8Q8N3)
  5-(2-hydroxyethyl)-4-methylthiazole + ATP = 4-methyl-5-(2-phosphooxyethyl)-thiazole + ADP + H(+) [RHEA:24212]

Sub-pathway: thiamine phosphate from 4-amino-2-methyl-5-diphosphomethylpyrimidine and 4-methyl-5-(2-phosphoethyl)-thiazole
Step 1 of 1: thiamine phosphate synthase (EC 2.5.1.3). Genes: thiE (FWJ32_10345, A0A5D8QAH3)
  2-[(2R,5Z)-2-carboxy-4-methylthiazol-5(2H)-ylidene]ethyl phosphate + 4-amino-2-methyl-5-(diphosphooxymethyl)pyrimidine + 2 H(+) = thiamine phosphate + CO2 + diphosphate [RHEA:47844]
  2-(2-carboxy-4-methylthiazol-5-yl)ethyl phosphate + 4-amino-2-methyl-5-(diphosphooxymethyl)pyrimidine + 2 H(+) = thiamine phosphate + CO2 + diphosphate [RHEA:47848]
  4-methyl-5-(2-phosphooxyethyl)-thiazole + 4-amino-2-methyl-5-(diphosphooxymethyl)pyrimidine + H(+) = thiamine phosphate + diphosphate [RHEA:22328]

Not placed at a step:
Member: tRNA uracil 4-sulfurtransferase (EC 2.8.1.4). Genes: thiI (FWJ32_06790, A0A5D8QC19)
  [ThiI sulfur-carrier protein]-S-sulfanyl-L-cysteine + a uridine in tRNA + 2 reduced [2Fe-2S]-[ferredoxin] + ATP + H(+) = [ThiI sulfur-carrier protein]-L-cysteine + a 4-thiouridine in tRNA + 2 oxidized [2Fe-2S]-[ferredoxin] + AMP + diphosphate [RHEA:24176]
  [ThiS sulfur-carrier protein]-C-terminal Gly-Gly-AMP + S-sulfanyl-L-cysteinyl-[cysteine desulfurase] + AH2 = [ThiS sulfur-carrier protein]-C-terminal-Gly-aminoethanethioate + L-cysteinyl-[cysteine desulfurase] + A + AMP + 2 H(+) [RHEA:43340]
Member: aminopyrimidine aminohydrolase (EC 3.5.99.2). Genes: FWJ32_10355 (A0A5D8QBG7)
  4-amino-5-aminomethyl-2-methylpyrimidine + H2O = 4-amino-5-hydroxymethyl-2-methylpyrimidine + NH4(+) [RHEA:31799]
  thiamine + H2O = 5-(2-hydroxyethyl)-4-methylthiazole + 4-amino-5-hydroxymethyl-2-methylpyrimidine + H(+) [RHEA:17509]
